One subsystem of KBase model GCF_001605965.1, a genome-scale metabolic model of Pseudomonas koreensis: 42 reactions and 39 genes.
The model file names no subsystems; reactions are grouped by the subsystem or pathway that their identifiers have in BiGG, VMH, KEGG or MetaCyc, so a group may be only a fragment of its pathway.

- ATP + CMP + H+ <-> ADP + CDP in the cytosol. ATP:CMP phosphotransferase (EC 2.7.4.14, 2.7.4.25), encoded by AYO71_RS22375.
- CDP + trdrd -> H2O + dCDP + trdox in the cytosol. 2'-Deoxycytidine diphosphate:oxidized-thioredoxin 2'-oxidoreductase (EC 1.17.4.1), encoded by AYO71_RS23495 or AYO71_RS23240.
- ATP + dCDP <-> ADP + dCTP in the cytosol. ATP:dCDP phosphotransferase (EC 2.7.4.6), encoded by AYO71_RS24955.
- H2O + H+ + dCTP -> NH3 + dUTP in the cytosol. dCTP aminohydrolase (EC 3.5.4.13), encoded by AYO71_RS08750.
- ATP + dUDP <-> ADP + dUTP in the cytosol. ATP:dUDP phosphotransferase (EC 2.7.4.6), encoded by AYO71_RS24955.
- H2O + dUTP -> PPi + 2 H+ + dUMP in the cytosol. dUTP nucleotidohydrolase (EC 3.6.1.19, 3.6.1.23), encoded by AYO71_RS00900.
- H2O + dUMP -> Phosphate + Deoxyuridine in the cytosol. 2'-Deoxyuridine 5'-monophosphate phosphohydrolase (EC 3.1.3.5), encoded by AYO71_RS21840 or AYO71_RS08385.
- Phosphate + Deoxyuridine <-> Uracil + deoxyribose-1-phosphate in the cytosol. deoxyuridine:orthophosphate 2-deoxy-D-ribosyltransferase (EC 2.4.2.1, 2.4.2.23, 2.4.2.3), encoded by AYO71_RS01575.
- Uracil + ribose-5-phosphate -> H2O + Pseudouridine 5'-phosphate in the cytosol. uracil hydro-lyase (adding D-ribose 5-phosphate;pseudouridine-5'-phosphate-forming) (EC 3.2.-.-, 4.2.1.70), encoded by (AYO71_RS06700 and AYO71_RS08670 and AYO71_RS12440) or (AYO71_RS09335 and AYO71_RS22820 and AYO71_RS10355 and AYO71_RS11380 and AYO71_RS26560 and AYO71_RS26085).
- Uracil + PRPP -> PPi + H+ + UMP in the cytosol. UMP:diphosphate phospho-alpha-D-ribosyltransferase (EC 2.4.2.9), encoded by AYO71_RS01960 and AYO71_RS25520.
- H2O + UMP -> Phosphate + Uridine in the cytosol. Uridine 5'-monophosphate phosphohydrolase (EC 3.1.3.5), encoded by AYO71_RS21840.
- ATP + H+ + UMP -> ADP + UDP in the cytosol. ATP:UMP phosphotransferase (EC 2.7.4.14, 2.7.4.22, 2.7.4.4), no gene assigned.
- NADP + Hydrouracil <-> NADPH + H+ + Uracil in the cytosol. 5,6-Dihydrouracil:NADP+ oxidoreductase (EC 1.3.1.2), encoded by AYO71_RS18785.
- Phosphate + Thymidine <-> Thymine + deoxyribose-1-phosphate in the cytosol. thymidine:phosphate deoxy-alpha-D-ribosyltransferase (EC 2.4.2.2, 2.4.2.4), encoded by AYO71_RS06730.
- NADP + Dihydrothymine <-> NADPH + H+ + Thymine in the cytosol. 5,6-Dihydrothymine:NADP+ oxidoreductase (EC 1.3.1.2), encoded by AYO71_RS18785.
- 5-10-Methylenetetrahydrofolate + dUMP -> dTMP + Dihydrofolate in the cytosol. 5,10-Methylenetetrahydrofolate:dUMP C-methyltransferase (EC 2.1.1.45), encoded by AYO71_RS01660.
- H2O + dTMP -> Phosphate + Thymidine in the cytosol. Thymidylate 5'-phosphohydrolase (EC 3.1.3.35, 3.1.3.5), encoded by AYO71_RS21840.
- ATP + H+ + dTMP <-> ADP + dTDP in the cytosol. ATP:dTMP phosphotransferase (EC 2.7.4.12, 2.7.4.13, 2.7.4.9), encoded by AYO71_RS16775 and AYO71_RS22755.
- ATP + dTDP <-> ADP + TTP in the cytosol. ATP:dTDP phosphotransferase (EC 2.7.4.6), encoded by AYO71_RS24955.
- ATP + H+ + dCMP <-> ADP + dCDP in the cytosol. ATP:dCMP phosphotransferase (EC 2.7.4.14, 2.7.4.25), encoded by AYO71_RS22375.
- NADPH + H+ + trdox <-> NADP + trdrd in the cytosol. NADPH:oxidized-thioredoxin oxidoreductase (EC 1.6.4.5, 1.8.1.9), encoded by AYO71_RS07225 and AYO71_RS09685.
- UDP + trdrd -> H2O + dUDP + trdox in the cytosol. 2'-Deoxyuridine 5'-diphosphate:oxidized-thioredoxin 2'-oxidoreductase (EC 1.17.4.1), encoded by AYO71_RS23495 or AYO71_RS23240.
- ATP + CDP <-> ADP + CTP in the cytosol. ATP:CDP phosphotransferase (EC 2.7.4.6), encoded by AYO71_RS24955.
- ATP + NH3 + UTP <-> ADP + Phosphate + CTP + 2 H+ in the cytosol. UTP:ammonia ligase(ADP-forming) (EC 6.3.4.2), encoded by AYO71_RS08335.
- H2O + CTP + H+ -> NH3 + UTP in the cytosol. CTP aminohydrolase (EC 3.5.4.13), encoded by AYO71_RS08750.
- H2O + ATP + L-Glutamine + UTP -> ADP + Phosphate + L-Glutamate + CTP + 2 H+ in the cytosol. UTP:L-glutamine amido-ligase (ADP-forming) (EC 6.3.4.2), encoded by AYO71_RS08335.
- ATP + UDP <-> ADP + UTP in the cytosol. ATP:UDP phosphotransferase (EC 2.7.4.6), encoded by AYO71_RS24955.
- H2O + dCMP -> Phosphate + Deoxycytidine in the cytosol. 2'-Deoxycytidine 5'-monophosphate phosphohydrolase (EC 3.1.3.-, 3.1.3.5), encoded by AYO71_RS21840.
- H2O + H+ + Cytosine -> NH3 + Uracil in the cytosol. Cytosine aminohydrolase (EC 3.5.4.1), encoded by AYO71_RS20820.
- PRPP + Orotate -> PPi + H+ + Orotidylic acid in the cytosol. Orotidine-5'-phosphate:diphosphate phospho-alpha-D-ribosyl-transferase (EC 2.4.2.10), encoded by AYO71_RS00875.
- H+ + Orotidylic acid -> CO2 + UMP in the cytosol. orotidine-5'-phosphate carboxy-lyase (UMP-forming) (EC 4.1.1.23), encoded by AYO71_RS22995.
- H2O + S-Dihydroorotate <-> H+ + N-Carbamoyl-L-aspartate in the cytosol. (S)-Dihydroorotate amidohydrolase (EC 3.5.2.3), encoded by AYO71_RS24515 and AYO71_RS01950.
- H2O + CMP -> Phosphate + Cytidine in the cytosol. Cytidine-5'-monophosphate phosphohydrolase (EC 3.1.3.5, 3.1.3.91), encoded by AYO71_RS21840.
- ITP + Cytidine <-> CMP + H+ + IDP in the cytosol. ITP:cytidine 5'-phosphotransferase (EC 2.7.1.48), encoded by AYO71_RS22375.
- H2O + H+ + 5-Methylcytosine -> NH3 + Thymine in the cytosol. 5-Methylcytosine aminohydrolase (EC 3.5.4.1), encoded by AYO71_RS20820.
- H2O + UppppU -> UTP + H+ + UMP in the cytosol. P1,P4-bis(5'-uridyl)-tetraphosphate uridylohydrolase (EC 3.6.1.17), encoded by AYO71_RS27435.
- H2O + 2 ATP + L-Glutamine + H2CO3 -> 2 ADP + Phosphate + L-Glutamate + 2 H+ + Carbamoylphosphate in the cytosol. hydrogen-carbonate:L-glutamine amido-ligase (ADP-forming, carbamate-phosphorylating) (EC 6.3.5.5), encoded by AYO71_RS06620 and AYO71_RS06615.
- L-Aspartate + Carbamoylphosphate -> Phosphate + H+ + N-Carbamoyl-L-aspartate in the cytosol. Carbamoyl-phosphate:L-aspartate carbamoyltransferase (EC 2.1.3.2), encoded by AYO71_RS01955.
- H2O + Hydrouracil -> H+ + 3-Ureidopropanoate in the cytosol. 5,6-Dihydrouracil amidohydrolase (EC 3.5.2.2), encoded by AYO71_RS18775.
- H2O + 2 H+ + 3-Ureidopropanoate -> CO2 + NH3 + beta-Alanine in the cytosol. N-Carbamoyl-beta-alanine amidohydrolase (EC 3.5.1.6), encoded by AYO71_RS18765.
- H2O + Dihydrothymine -> H+ + 3-Ureidoisobutyrate in the cytosol. 5,6-Dihydrothymine amidohydrolase (EC 3.5.2.2), encoded by AYO71_RS18775.
- H2O + 2 H+ + 3-Ureidoisobutyrate -> CO2 + NH3 + 3-Aminoisobutanoate in the cytosol. 3-Ureidoisobutyrate amidohydrolase (EC 3.5.1.6), encoded by AYO71_RS18765.

Subsystem: Pyrimidine metabolism